Organism: Salmonella enterica subsp. enterica serovar Typhimurium str. 14028S. Proteins placed by automatic annotation (unreviewed entries).

Sub-pathway: 2,5-dioxopentanoate from D-glucarate
Step 1 of 2: glucarate dehydratase (EC 4.2.1.40). Genes: gudD (STM14_3568, A0A0F6B634)
  D-glucarate = 5-dehydro-4-deoxy-D-glucarate + H2O [RHEA:14573]

Pathway: D-glucarate degradation (carbohydrate acid metabolism) in Salmonella enterica subsp. enterica serovar Typhimurium str. 14028S.
